Transport, Outer Membrane Porin in Vibrio proteolyticus NBRC 13287 (part 1 of 2)
Subsystem of EMBL GEMs Vibrio proteolyticus NBRC 13287, a genome-scale metabolic model of Vibrio proteolyticus NBRC 13287. It holds 208 reactions and 11 genes.
The model file names no subsystems; reactions are grouped by the subsystem or pathway that their identifiers have in BiGG, VMH, KEGG or MetaCyc, so a group may be only a fragment of its pathway.

1. (S)-Propane-1,2-diol transport via diffusion (extracellular to periplasm) (12PPDStex)
   (S)-Propane-1,2-diol [extracellular space] <=> (S)-Propane-1,2-diol [periplasm]
   Genes: WP_021706206.1 or WP_021706741.1 or WP_040902709.1

2. 23cAMP transport via diffusion (extracellular to periplasm) (23CAMPtex)
   2',3'-Cyclic AMP [extracellular space] <=> 2',3'-Cyclic AMP [periplasm]
   Genes: WP_021706206.1 or WP_021706741.1 or WP_040902709.1

3. 23cCMP transport via diffusion (extracellular to periplasm) (23CCMPtex)
   2',3'-Cyclic CMP [extracellular space] <=> 2',3'-Cyclic CMP [periplasm]
   Genes: WP_021706206.1 or WP_021706741.1 or WP_040902709.1

4. 23cGMP transport via diffusion (extracellular to periplasm) (23CGMPtex)
   2',3'-Cyclic GMP [extracellular space] <=> 2',3'-Cyclic GMP [periplasm]
   Genes: WP_021706206.1 or WP_021706741.1 or WP_040902709.1

5. 23cUMP transport via diffusion (extracellular to periplasm) (23CUMPtex)
   2',3'-Cyclic UMP [extracellular space] <=> 2',3'-Cyclic UMP [periplasm]
   Genes: WP_021706206.1 or WP_021706741.1 or WP_040902709.1

6. 3AMP transport via diffusion (extracellular to periplasm) (3AMPtex)
   3'-AMP [extracellular space] <=> 3'-AMP [periplasm]
   Genes: WP_021706206.1 or WP_021706741.1 or WP_040902709.1

7. 3CMP transport via diffusion (extracellular to periplasm) (3CMPtex)
   3'-cmp [extracellular space] <=> 3'-cmp [periplasm]
   Genes: WP_021706206.1 or WP_021706741.1 or WP_040902709.1

8. 3GMP transport via diffusion (extracellular to periplasm) (3GMPtex)
   3'-GMP [extracellular space] <=> 3'-GMP [periplasm]
   Genes: WP_021706206.1 or WP_021706741.1 or WP_040902709.1

9. LalaDgluMdap (tripeptide) transport via diffusion (extracellular to periplasm) (3PEPTtex)
   L-alanine-D-glutamate-meso-2,6-diaminoheptanedioate [extracellular space] <=> L-alanine-D-glutamate-meso-2,6-diaminoheptanedioate [periplasm]
   Genes: WP_021706206.1 or WP_021706741.1 or WP_040902709.1

10. 3UMP transport via diffusion (extracellular to periplasm) (3UMPtex)
   3'-UMP [extracellular space] <=> 3'-UMP [periplasm]
   Genes: WP_021706206.1 or WP_021706741.1 or WP_040902709.1

11. 4-hydroxyphenylacetaldehyde transport via diffusion (extracellular to periplasm) (4HOXPACDtex)
   4-Hydroxyphenylacetaldehyde [extracellular space] <=> 4-Hydroxyphenylacetaldehyde [periplasm]
   Genes: WP_021706206.1 or WP_021706741.1 or WP_040902709.1

12. LalaDgluMdapDala (pentapeptide) transport via diffusion (extracellular to periplasm) (4PEPTtex)
   L-alanine-D-glutamate-meso-2,6-diaminoheptanedioate-D-alanine [extracellular space] <=> L-alanine-D-glutamate-meso-2,6-diaminoheptanedioate-D-alanine [periplasm]
   Genes: WP_021706206.1 or WP_021706741.1 or WP_040902709.1

13. 4-aminobutyrate transport via diffusion (extracellular to periplasm) (ABUTtex)
   4-Aminobutanoate [extracellular space] <=> 4-Aminobutanoate [periplasm]
   Genes: WP_021706206.1 or WP_021706741.1 or WP_040902709.1

14. Acetoacetate transport via diffusion (extracellular to periplasm) (ACACtex)
   Acetoacetate [extracellular space] <=> Acetoacetate [periplasm]
   Genes: WP_021706206.1 or WP_021706741.1 or WP_040902709.1

15. Acetaldehyde transport via diffusion (extracellular to periplasm) (ACALDtex)
   Acetaldehyde [extracellular space] <=> Acetaldehyde [periplasm]
   Genes: WP_021706206.1 or WP_021706741.1 or WP_040902709.1

16. N-acetyl-D-galactosamine 1-phosphate transport via diffusion (extracellular to periplasm) (ACGAL1Ptex)
   N-Acetyl-D-galactosamine 1-phosphate [extracellular space] <=> N-Acetyl-D-galactosamine 1-phosphate [periplasm]
   Genes: WP_021706206.1 or WP_021706741.1 or WP_040902709.1

17. N-acetyl-D-glucosamine 1-phosphate transport via diffusion (extracellular to periplasm) (ACGAM1Ptex)
   N-Acetyl-D-glucosamine 1-phosphate [extracellular space] <=> N-Acetyl-D-glucosamine 1-phosphate [periplasm]
   Genes: WP_021706206.1 or WP_021706741.1 or WP_040902709.1

18. N-Acetyl-D-glucosamine transport via diffusion (extracellular to periplasm) (ACGAtex)
   N-Acetyl-D-glucosamine [extracellular space] <=> N-Acetyl-D-glucosamine [periplasm]
   Genes: WP_021706206.1 or WP_021706741.1 or WP_040902709.1

19. N-acetylmuramate transport via diffusion (extracellular to periplasm) (ACMUMtex)
   N-Acetylmuramate [extracellular space] => N-Acetylmuramate [periplasm]
   Genes: WP_021706206.1 or WP_021706741.1 or WP_040902709.1

20. O-Acetyl-L-serine transport via diffusion (extracellular to periplasm) (ACSERtex)
   O-Acetyl-L-serine [extracellular space] <=> O-Acetyl-L-serine [periplasm]
   Genes: WP_021706206.1 or WP_021706741.1 or WP_040902709.1

21. Acetate transport via diffusion (extracellular to periplasm) (ACtex)
   Acetate [extracellular space] <=> Acetate [periplasm]
   Genes: WP_021705467.1 or WP_021706206.1 or WP_021706667.1 or WP_021706741.1 or WP_040902709.1

22. Adenine transport via diffusion (extracellular to periplasm) (ADEtex)
   Adenine [extracellular space] <=> Adenine [periplasm]
   Genes: WP_021706206.1 or WP_021706741.1 or WP_040902709.1

23. Agmatine transport via diffusion (extracellular to periplasm) (AGMtex)
   Agmatine [extracellular space] <=> Agmatine [periplasm]
   Genes: WP_021706206.1 or WP_021706741.1 or WP_040902709.1

24. Alpha-ketoglutarate transport via diffusion (extracellular to periplasm) (AKGtex)
   2-Oxoglutarate [extracellular space] <=> 2-Oxoglutarate [periplasm]
   Genes: WP_021706206.1 or WP_021706741.1 or WP_040902709.1

25. D-alanyl-D-alanine (DalaDala) transport via diffusion (extracellular to periplasm) (ALAALAtex)
   D-Alanyl-D-alanine [extracellular space] <=> D-Alanyl-D-alanine [periplasm]
   Genes: WP_021706206.1 or WP_021706741.1 or WP_040902709.1

26. L-alanine transport via diffusion (extracellular to periplasm) (ALAtex)
   L-Alanine [extracellular space] <=> L-Alanine [periplasm]
   Genes: WP_021706206.1 or WP_021706741.1 or WP_040902709.1

27. AMP transport via diffusion (extracellular to periplasm) (AMPtex)
   AMP [extracellular space] <=> AMP [periplasm]
   Genes: WP_021706206.1 or WP_021706741.1 or WP_040902709.1

28. GlcNAc-anhMurNAc transport via diffusion (extracellular to periplasm) (ANHGMtex)
   N-Acetyl-D-glucosamine(anhydrous)N-Acetylmuramic acid [extracellular space] <=> N-Acetyl-D-glucosamine(anhydrous)N-Acetylmuramic acid [periplasm]
   Genes: WP_021706206.1 or WP_021706741.1 or WP_040902709.1

29. L-arabinose transport via diffusion (extracellular to periplasm) (ARBtex)
   L-Arabinose [extracellular space] <=> L-Arabinose [periplasm]
   Genes: WP_021706206.1 or WP_021706741.1 or WP_040902709.1

30. Arbutin transport via diffusion (extracellular to periplasm) (ARBTtex)
   Arbutin [extracellular space] => Arbutin [periplasm]
   Genes: WP_021706206.1 or WP_021706741.1 or WP_040902709.1

31. L-arginine transport via diffusion (extracellular to periplasm) (ARGtex)
   L-Arginine [extracellular space] <=> L-Arginine [periplasm]
   Genes: WP_021706206.1 or WP_021706741.1 or WP_040902709.1

32. L-asparagine transport via diffusion (extracellular to periplasm) (ASNtex)
   L-Asparagine [extracellular space] <=> L-Asparagine [periplasm]
   Genes: WP_021706206.1 or WP_021706741.1 or WP_040902709.1

33. Arsenite transport via diffusion (extracellular to periplasm) (ASO3tex)
   Arsenite [extracellular space] <=> Arsenite [periplasm]
   Genes: WP_021706206.1 or WP_021706741.1 or WP_040902709.1

34. L-aspartate transport via diffusion (extracellular to periplasm) (ASPtex)
   L-Aspartate [extracellular space] <=> L-Aspartate [periplasm]
   Genes: WP_021706206.1 or WP_021706741.1 or WP_040902709.1

35. Butyrate transport via diffusion (extracellular to periplasm) (BUTtex)
   Butyrate (n-C4:0) [extracellular space] <=> Butyrate (n-C4:0) [periplasm]
   Genes: WP_021705467.1 or WP_021706206.1 or WP_021706667.1 or WP_021706741.1 or WP_040902709.1

36. Calcium (Ca+2) transport via diffusion (extracellular to periplasm) (CA2tex), EC 3.6.3.8
   Calcium [extracellular space] <=> Calcium [periplasm]
   Genes: WP_021705467.1 or WP_021706206.1 or WP_021706667.1 or WP_021706741.1 or WP_040902709.1

37. Cadmium (Cd+2) transport via diffusion (extracellular to periplasm) (CD2tex)
   Cadmium [extracellular space] <=> Cadmium [periplasm]
   Genes: WP_021705467.1 or WP_021706206.1 or WP_021706667.1 or WP_021706741.1 or WP_040902709.1

38. L-Cysteinylglycine transport via diffusion (extracellular to periplasm) (CGLYtex)
   Cys-Gly [extracellular space] <=> Cys-Gly [periplasm]
   Genes: WP_021706206.1 or WP_021706741.1 or WP_040902709.1

39. Choline transport via diffusion (extracellular to periplasm) (CHLtex)
   Choline [extracellular space] <=> Choline [periplasm]
   Genes: WP_021706206.1 or WP_021706741.1 or WP_040902709.1

40. Chitobiose transport via diffusion (extracellular to periplasm) (CHTBStex)
   N,N'-diacetylchitobiose [extracellular space] <=> N,N'-diacetylchitobiose [periplasm]
   Genes: WP_021706206.1 or WP_021706741.1 or WP_040902709.1

41. Cellobiose transport transport via diffusion extracellular to periplasm (CLBtex)
   Cellobiose [extracellular space] <=> Cellobiose [periplasm]
   Genes: WP_021704898.1 or WP_021705988.1 or WP_021706206.1 or WP_021706741.1 or WP_040902709.1

42. Cellobiose transport via permease (CLBtpp)
   Cellobiose [periplasm] => Cellobiose [cytosol]

43. Chloride (Cl-1) transport via diffusion (extracellular to periplasm) (CLtex)
   Chloride [extracellular space] <=> Chloride [periplasm]
   Genes: WP_021705467.1 or WP_021706206.1 or WP_021706667.1 or WP_021706741.1 or WP_040902709.1

44. CMP transport via diffusion (extracellular to periplasm) (CMPtex)
   CMP [extracellular space] <=> CMP [periplasm]
   Genes: WP_021706206.1 or WP_021706741.1 or WP_040902709.1

45. Chloramphenicol transport via diffusion (extracellular to periplasm) (CMtex)
   Chloramphenicol [extracellular space] <=> Chloramphenicol [periplasm]
   Genes: WP_021706206.1 or WP_021706741.1 or WP_040902709.1

46. CO2 transport via diffusion (extracellular to periplasm) (CO2tex)
   CO2 [extracellular space] <=> CO2 [periplasm]
   Genes: WP_021705467.1 or WP_021706206.1 or WP_021706667.1 or WP_021706741.1 or WP_040902709.1

47. Cobalt (Co+2) transport via diffusion (extracellular to periplasm) (COBALT2tex)
   Co2+ [extracellular space] <=> Co2+ [periplasm]
   Genes: WP_021705467.1 or WP_021706206.1 or WP_021706667.1 or WP_021706741.1 or WP_040902709.1

48. L-carnitine transport via diffusion (extracellular to periplasm) (CRNtex)
   L-Carnitine [extracellular space] <=> L-Carnitine [periplasm]
   Genes: WP_021706206.1 or WP_021706741.1 or WP_040902709.1

49. Cytosine transport via diffusion (extracellular to periplasm) (CSNtex)
   Cytosine [extracellular space] <=> Cytosine [periplasm]
   Genes: WP_021706206.1 or WP_021706741.1 or WP_040902709.1

50. Copper (Cu+2) transport via diffusion (extracellular to periplasm) (CU2tex)
   Cu2+ [extracellular space] <=> Cu2+ [periplasm]
   Genes: WP_021705467.1 or WP_021706206.1 or WP_021706667.1 or WP_021706741.1 or WP_040902709.1

51. Copper (Cu+1) transport via diffusion (extracellular to periplasm) (CUtex)
   Cu+ [extracellular space] <=> Cu+ [periplasm]
   Genes: WP_021705467.1 or WP_021706206.1 or WP_021706667.1 or WP_021706741.1 or WP_040902709.1

52. Cyanide transport via diffusion (extracellular to periplasm) (CYANtex)
   Hydrogen cyanide [extracellular space] <=> Hydrogen cyanide [periplasm]
   Genes: WP_021706206.1 or WP_021706741.1 or WP_040902709.1

53. L-cysteine transport via diffusion (extracellular to periplasm) (CYStex)
   L-Cysteine [extracellular space] <=> L-Cysteine [periplasm]
   Genes: WP_021706206.1 or WP_021706741.1 or WP_040902709.1

54. Cytidine transport via diffusion (extracellular to periplasm) (CYTDtex)
   Cytidine [extracellular space] <=> Cytidine [periplasm]
   Genes: WP_021706206.1 or WP_021706741.1 or WP_040902709.1

55. D-Alanine transport via diffusion (extracellular to periplasm) (DALAtex)
   D-Alanine [extracellular space] <=> D-Alanine [periplasm]
   Genes: WP_021706206.1 or WP_021706741.1 or WP_040902709.1

56. DAMP transport via diffusion (extracellular to periplasm) (DAMPtex)
   DAMP [extracellular space] <=> DAMP [periplasm]
   Genes: WP_021706206.1 or WP_021706741.1 or WP_040902709.1

57. 1,5-Diaminopentane transport via diffusion (extracellular to periplasm) (DAPtex)
   1,5-Diaminopentane [extracellular space] <=> 1,5-Diaminopentane [periplasm]
   Genes: WP_021706206.1 or WP_021706741.1 or WP_040902709.1

58. D-arabinose transport via diffusion (extracellular to periplasm) (DARBtex)
   D Arabinose [extracellular space] <=> D Arabinose [periplasm]
   Genes: WP_021704898.1 or WP_021705988.1 or WP_021706206.1 or WP_021706741.1 or WP_040902709.1

59. Decanoate transport via diffusion (extracellular to periplasm) (DCAtex)
   Decanoate (n-C10:0) [extracellular space] <=> Decanoate (n-C10:0) [periplasm]
   Genes: WP_021706206.1 or WP_021706741.1 or WP_040902709.1

60. DCMP transport via diffusion (extracellular to periplasm) (DCMPtex)
   DCMP [extracellular space] <=> DCMP [periplasm]
   Genes: WP_021706206.1 or WP_021706741.1 or WP_040902709.1

61. 2-dehydro-3-deoxy-D-gluconate transport via diffusion (extracellular to periplasm) (DDGLCNtex)
   2-Dehydro-3-deoxy-D-gluconate [extracellular space] <=> 2-Dehydro-3-deoxy-D-gluconate [periplasm]
   Genes: WP_021706206.1 or WP_021706741.1 or WP_040902709.1

62. DGMP transport via diffusion (extracellular to periplasm) (DGMPtex)
   DGMP [extracellular space] <=> DGMP [periplasm]
   Genes: WP_021706206.1 or WP_021706741.1 or WP_040902709.1

63. Deoxyguanosine transport via diffusion (extracellular to periplasm) (DGSNtex)
   Deoxyguanosine [extracellular space] <=> Deoxyguanosine [periplasm]
   Genes: WP_021706206.1 or WP_021706741.1 or WP_040902709.1

64. DIMP transport via diffusion (extracellular to periplasm) (DIMPtex)
   DIMP [extracellular space] <=> DIMP [periplasm]
   Genes: WP_021706206.1 or WP_021706741.1 or WP_040902709.1

65. Deoxyinosine transport via diffusion (extracellular to periplasm) (DINStex)
   Deoxyinosine [extracellular space] <=> Deoxyinosine [periplasm]
   Genes: WP_021706206.1 or WP_021706741.1 or WP_040902709.1

66. D-lactate transport via diffusion (extracellular to periplasm) (D_LACtex)
   D-Lactate [extracellular space] <=> D-Lactate [periplasm]
   Genes: WP_021706206.1 or WP_021706741.1 or WP_040902709.1

67. Dimethyl sulfoxide transport via diffusion (extracellular to periplasm) (DMSOtex)
   Dimethyl sulfoxide [extracellular space] <=> Dimethyl sulfoxide [periplasm]
   Genes: WP_021706206.1 or WP_021706741.1 or WP_040902709.1

68. Dimethyl sulfide transport via diffusion (extracellular to periplasm) (DMStex)
   Dimethyl sulfide [extracellular space] <=> Dimethyl sulfide [periplasm]
   Genes: WP_021706206.1 or WP_021706741.1 or WP_040902709.1

69. Doxorubicin transport via diffusion (extracellular to periplasm) (DOXRBCNtex)
   Doxorubicin [extracellular space] <=> Doxorubicin [periplasm]
   Genes: WP_021706206.1 or WP_021706741.1 or WP_040902709.1

70. DTMP transport via diffusion (extracellular to periplasm) (DTMPtex)
   DTMP [extracellular space] <=> DTMP [periplasm]
   Genes: WP_021706206.1 or WP_021706741.1 or WP_040902709.1

71. DUMP transport via diffusion (extracellular to periplasm) (DUMPtex)
   DUMP [extracellular space] <=> DUMP [periplasm]
   Genes: WP_021706206.1 or WP_021706741.1 or WP_040902709.1

72. Ethanolamine transport via diffusion (extracellular) (ETHAtex)
   Ethanolamine [extracellular space] <=> Ethanolamine [periplasm]
   Genes: WP_021706206.1 or WP_021706741.1 or WP_040902709.1

73. Ethanol transport via diffusion (extracellular to periplasm) (ETOHtex)
   Ethanol [extracellular space] <=> Ethanol [periplasm]
   Genes: WP_021705467.1 or WP_021706206.1 or WP_021706667.1 or WP_021706741.1 or WP_040902709.1

74. Fructose 6-phosphate transport via diffusion (extracellular to periplasm) (F6Ptex)
   D-Fructose 6-phosphate [extracellular space] <=> D-Fructose 6-phosphate [periplasm]
   Genes: WP_021706206.1 or WP_021706741.1 or WP_040902709.1

75. Formaldehyde transport via diffusion (extracellular to periplasm) (FALDtex)
   Formaldehyde [extracellular space] <=> Formaldehyde [periplasm]
   Genes: WP_021706206.1 or WP_021706741.1 or WP_040902709.1

76. Iron (II) transport via diffusion (extracellular to periplasm) (FE2tex)
   Fe2+ [extracellular space] <=> Fe2+ [periplasm]
   Genes: WP_021705467.1 or WP_021706206.1 or WP_021706667.1 or WP_021706741.1 or WP_040902709.1

77. Iron (III) transport via diffusion (extracellular to periplasm) (FE3tex)
   Fe3+ [extracellular space] <=> Fe3+ [periplasm]
   Genes: WP_021705467.1 or WP_021706206.1 or WP_021706667.1 or WP_021706741.1 or WP_040902709.1

78. Formamide transport via diffusion extracellular to periplasm (FOAMtex)
   Formamide [extracellular space] <=> Formamide [periplasm]
   Genes: WP_021705988.1 or WP_021706206.1 or WP_021706741.1 or WP_040902709.1

79. Formate transport via diffusion (extracellular to periplasm) (FORtex)
   Formate [extracellular space] <=> Formate [periplasm]
   Genes: WP_021705467.1 or WP_021706206.1 or WP_021706667.1 or WP_021706741.1 or WP_040902709.1

80. D-fructose transport via diffusion (extracellular to periplasm) (FRUtex)
   D-Fructose [extracellular space] <=> D-Fructose [periplasm]
   Genes: WP_021706206.1 or WP_021706741.1 or WP_040902709.1

81. D-fructuronate transport via diffusion (extracellular) (FRUURtex)
   D-Fructuronate [extracellular space] <=> D-Fructuronate [periplasm]
   Genes: WP_021706206.1 or WP_021706741.1 or WP_040902709.1

82. Fumarate transport via diffusion (extracellular to periplasm) (FUMtex)
   Fumarate [extracellular space] <=> Fumarate [periplasm]
   Genes: WP_021706206.1 or WP_021706741.1 or WP_040902709.1

83. Fusidic acid transport via diffusion (extracellular to periplasm) (FUSAtex)
   Fusidic acid [extracellular space] <=> Fusidic acid [periplasm]
   Genes: WP_021706206.1 or WP_021706741.1 or WP_040902709.1

84. D-glucose 1-phosphate transport via diffusion (G1Ptex)
   D-Glucose 1-phosphate [extracellular space] <=> D-Glucose 1-phosphate [periplasm]
   Genes: WP_021706206.1 or WP_021706741.1 or WP_040902709.1

85. Glycero-3-phosphocholine transport via diffusion (extracellular to periplasm) (G3PCtex)
   Sn-Glycero-3-phosphocholine [extracellular space] <=> Sn-Glycero-3-phosphocholine [periplasm]
   Genes: WP_021706206.1 or WP_021706741.1 or WP_040902709.1

86. Glycero-3-phosphoethanolamine transport via diffusion (extracellular to periplasm) (G3PEtex)
   Sn-Glycero-3-phosphoethanolamine [extracellular space] <=> Sn-Glycero-3-phosphoethanolamine [periplasm]
   Genes: WP_021706206.1 or WP_021706741.1 or WP_040902709.1

87. Glycerophoglycerol transport via diffusion (extracellular to periplasm) (G3PGtex)
   Glycerophosphoglycerol [extracellular space] <=> Glycerophosphoglycerol [periplasm]
   Genes: WP_021706206.1 or WP_021706741.1 or WP_040902709.1

88. Glycero-3-phospho-1-inositol transport via diffusion (extracellular to periplasm) (G3PItex)
   Sn-Glycero-3-phospho-1-inositol [extracellular space] <=> Sn-Glycero-3-phospho-1-inositol [periplasm]
   Genes: WP_021706206.1 or WP_021706741.1 or WP_040902709.1

89. Glycerophosphserine transport via diffusion (extracellular to periplasm) (G3PStex)
   Glycerophosphoserine [extracellular space] <=> Glycerophosphoserine [periplasm]
   Genes: WP_021706206.1 or WP_021706741.1 or WP_040902709.1

90. Glucose 6-phosphate transport via diffusion (extracellular to periplasm) (G6Ptex)
   D-Glucose 6-phosphate [extracellular space] <=> D-Glucose 6-phosphate [periplasm]
   Genes: WP_021706206.1 or WP_021706741.1 or WP_040902709.1

91. D-galactose 1-phosphate transport via diffusion (extracellular to periplasm) (GAL1Ptex)
   Alpha-D-Galactose 1-phosphate [extracellular space] <=> Alpha-D-Galactose 1-phosphate [periplasm]
   Genes: WP_021706206.1 or WP_021706741.1 or WP_040902709.1

92. Beta D-galactose transport via diffusion (extracellular to periplasm) (GALBDtex)
   Beta D-Galactose [extracellular space] <=> Beta D-Galactose [periplasm]
   Genes: WP_021706206.1 or WP_021706741.1 or WP_040902709.1

93. D-galactose transport via diffusion (extracellular to periplasm) (GALtex)
   D-Galactose [extracellular space] <=> D-Galactose [periplasm]
   Genes: WP_021706206.1 or WP_021706741.1 or WP_040902709.1

94. Galactitol transport via diffusion (extracellular to periplasm) (GALTtex)
   Galactitol [extracellular space] <=> Galactitol [periplasm]
   Genes: WP_021706206.1 or WP_021706741.1 or WP_040902709.1

95. D-glucosamine 6-phosphate transport via diffusion (extracellular to periplasm) (GAMAN6Ptex)
   D-Glucosamine 6-phosphate [extracellular space] <=> D-Glucosamine 6-phosphate [periplasm]
   Genes: WP_021706206.1 or WP_021706741.1 or WP_040902709.1

96. D-gluconate transport via diffusion (extracellular to periplasm) (GLCNtex)
   D-Gluconate [extracellular space] <=> D-Gluconate [periplasm]
   Genes: WP_021706206.1 or WP_021706741.1 or WP_040902709.1

97. Glucose transport via diffusion (extracellular to periplasm) (GLCtex)
   D-Glucose [extracellular space] <=> D-Glucose [periplasm]
   Genes: WP_021705990.1 or WP_021706206.1 or WP_021706741.1 or WP_040902709.1

98. D-glucuronate 1-phosphate transport via diffusion (extracellular to periplasm) (GLCUR1Ptex)
   D-Glucuronate 1-phosphate [extracellular space] <=> D-Glucuronate 1-phosphate [periplasm]
   Genes: WP_021706206.1 or WP_021706741.1 or WP_040902709.1

99. D-glucuronat transport via diffusion (extracellular to periplasm) (GLCURtex)
   D-Glucuronate [extracellular space] <=> D-Glucuronate [periplasm]
   Genes: WP_021705467.1 or WP_021706206.1 or WP_021706667.1 or WP_021706741.1 or WP_040902709.1

100. L-glutamine transport via diffusion (extracellular to periplasm) (GLNtex)
   L-Glutamine [extracellular space] <=> L-Glutamine [periplasm]
   Genes: WP_021706206.1 or WP_021706741.1 or WP_040902709.1

101. L-glutamate transport via diffusion (extracellular to periplasm) (GLUtex)
   L-Glutamate [extracellular space] <=> L-Glutamate [periplasm]
   Genes: WP_021706206.1 or WP_021706741.1 or WP_040902709.1

102. Glyceraldehyde transport via diffusion (extracellular to periplasm) (GLYALDtex)
   D-Glyceraldehyde [extracellular space] <=> D-Glyceraldehyde [periplasm]
   Genes: WP_021706206.1 or WP_021706741.1 or WP_040902709.1

103. Glycine betaine transport via diffusion (extracellular to periplasm) (GLYBtex)
   Glycine betaine [extracellular space] <=> Glycine betaine [periplasm]
   Genes: WP_021706206.1 or WP_021706741.1 or WP_040902709.1

104. Glycerol-2-phosphate transport via diffusion (extracellular to periplasm) (GLYC2Ptex)
   Glycerol 2-phosphate [extracellular space] <=> Glycerol 2-phosphate [periplasm]
   Genes: WP_021706206.1 or WP_021706741.1 or WP_040902709.1